MapMan bin: Coenzyme metabolism > tetrahydrofolate metabolism > tetrahydrofolate deformylase (PURU)
Species: Solanum lycopersicum
Database: MapMan bin assignment (MapMan store resource 539)
Identifier: 7.5.9
Parent bin: Coenzyme metabolism > tetrahydrofolate metabolism

Genes assigned to this bin (2):
- LOC101251299 (formyltetrahydrofolate deformylase 1, mitochondrial-like)
- Solyc08g078490
